Organism: Allium sativum
Source: MapMan bin assignment (PLAZA 5.0)

Genes assigned to this bin (9):
Asa3G01065, Asa7G05904, Asa8G03724, Asa4G01357, Asa1G01249, Asa6G00412, Asa3G03775, Asa8G02952, Asa3G01073

MapMan bin: RNA biosynthesis > transcriptional regulation > transcription factor (TCX/CPP)
Identifier: 15.5.9
Parent bin: RNA biosynthesis > transcriptional regulation
